Organism: Cardamine hirsuta
Source: MapMan bin assignment (PLAZA 5.0)

Genes assigned to this bin (1):
- CARHR235530

MapMan bin: Photosynthesis > photophosphorylation > photosystem II > photosynthetic acclimation > regulatory phosphorylation > phosphatase (PPH1/TAP38)
Identifier: 1.1.1.5.1.3
Parent bin: Photosynthesis > photophosphorylation > photosystem II > photosynthetic acclimation > regulatory phosphorylation
